Organism: Enterococcus termitis. Proteins placed by automatic annotation (unreviewed entries).

Member: anhydro-N-acetylmuramic acid kinase (EC 2.7.1.170). Genes: anmK (BCR25_01370, A0A1E5H6A0)
  1,6-anhydro-N-acetyl-beta-muramate + ATP + H2O = N-acetyl-D-muramate 6-phosphate + ADP + H(+) [RHEA:24952]

Pathway: peptidoglycan recycling (cell wall biogenesis) in Enterococcus termitis.
